Artificial reactions in Drosophila melanogaster
Subsystem of Fruitfly-GEM, a genome-scale metabolic model of Drosophila melanogaster, version 2.1.0. It holds 17 reactions.

- 11-cis-retinol [cytosol] + 18-hydroxy-all-trans-retinoate [cytosol] + 18-hydroxy-all-trans-retinoate [endoplasmic reticulum] + 4-hydroxyvitamin A1 [cytosol] + 4-hydroxyvitamin A1 [endoplasmic reticulum] + 4-OH-13-cis-retinal [cytosol] + 4-OH-13-cis-retinal [endoplasmic reticulum] + 4-OH-retinal [cytosol] + 4-OH-retinal [endoplasmic reticulum] + 4-oxo-13-cis-retinoate [endoplasmic reticulum] + 4-oxo-9-cis-retinal [cytosol] + 4-oxo-9-cis-retinal [endoplasmic reticulum] + 4-oxo-9-cis-retinoyl-beta-glucuronide [cytosol] + 4-oxo-9-cis-retinoyl-beta-glucuronide [endoplasmic reticulum] + 4-oxo-all-trans-retinoate [cytosol] + 4-oxo-all-trans-retinoate [endoplasmic reticulum] + 4-oxoretinol [cytosol] + 5,8-epoxy-13-cis-retinoate [cytosol] + 9-cis-retinol [cytosol] + N-retinylidene-N-retinylethanolamine [cytosol] => vitamin A derivatives [cytosol]. 11-cis-retinol to vitamin A derivatives conversion, no gene assigned.
- biotin [cytosol] + CoA [cytosol] + cobamide-coenzyme [mitochondria] + cytochrome-C [mitochondria] + FADH2 [cytosol] + L-carnitine [cytosol] + lipoic acid [cytosol] + NADH [cytosol] + NADPH [cytosol] + riboflavin [cytosol] + tetrahydrobiopterin [cytosol] + THF [cytosol] + ubiquinol [mitochondria] + 0.1 vitamin A derivatives [cytosol] + 0.1 vitamin D derivatives [cytosol] + 0.1 vitamin E derivatives [cytosol] => cofactors and vitamins [cytosol]. [protein]-N6-(lipoyl)lysine reduction, no gene assigned. [protein]-N6-(lipoyl)lysine replaced by lipoic acid by the animal GEM generator (Human-GEM issue 1140)
- alanine [cytosol] + arginine [cytosol] + asparagine [cytosol] + aspartate [cytosol] + cholesterol [cytosol] + cholesterol-ester pool [endoplasmic reticulum] + CL pool [cytosol] + cofactors and vitamins [cytosol] + cysteine [cytosol] + DNA [nucleus] + DNA-5-methylcytosine [nucleus] + glutamate [cytosol] + glutamine [cytosol] + glycine [cytosol] + histidine [cytosol] + isoleucine [cytosol] + leucine [cytosol] + lipid droplet [cytosol] + lysine [cytosol] + methionine [cytosol] + phenylalanine [cytosol] + phosphatidate-LD-TAG pool [cytosol] + PI pool [cytosol] + proline [cytosol] + RNA [cytosol] + serine [cytosol] + SM pool [cytosol] + threonine [cytosol] + tryptophan [cytosol] + tyrosine [cytosol] + valine [cytosol] + glycogen [cytosol] => biomass [cytosol]. alanine to biomass conversion, no gene assigned.
- 0.0031466 1,2-diacylglycerol-LD-TAG pool [cytosol] + 0.0012642 2-lysolecithin pool [cytosol] + 0.11871 alanine [cytosol] + 0.0009274 arginine [cytosol] + 0.012056 asparagine [cytosol] + 0.69277 aspartate [cytosol] + 0.0082708 cholesterol [cytosol] + 0.0065713 cholesterol-ester pool [endoplasmic reticulum] + 0.00057356 CL pool [cytosol] + 0.001 cofactors and vitamins [cytosol] + 0.0012056 cysteine [cytosol] + 0.007581 DNA [nucleus] + 0.16786 glutamate [cytosol] + 0.19104 glutamine [cytosol] + 0.13911 glycine [cytosol] + 0.028749 histidine [cytosol] + 0.0037096 isoleucine [cytosol] + 0.011129 leucine [cytosol] + 0.009274 lysine [cytosol] + 0.0018548 methionine [cytosol] + 0.017171 PC-LD pool [cytosol] + 0.020051 PE-LD pool [cytosol] + 0.0037096 phenylalanine [cytosol] + 0.016414 phosphatidate-LD-TAG pool [cytosol] + 0.0030972 PI pool [cytosol] + 0.017992 proline [cytosol] + 0.005891 PS-LD pool [cytosol] + 0.0308145 RNA [cytosol] + 0.037096 serine [cytosol] + 0.0024143 SM pool [cytosol] + 0.027482 TAG-LD pool [cytosol] + 0.020403 threonine [cytosol] + 0.0009274 tryptophan [cytosol] + 0.0055644 tyrosine [cytosol] + 0.012056 valine [cytosol] + 0.26551 glycogen [cytosol] + 0.0038601 1-acylglycerol-3P pool [cytosol] => biomass [cytosol]. HMR Biomass Renal Cancer Reaction (EC 2.5.1.18), no gene assigned. Closed in the default model.
- 24-oxo-1alpha,23,25-trihydroxyvitamin D3 [mitochondria] + 25-hydroxyvitamin D3-26,23-lactone [mitochondria] => vitamin D derivatives [cytosol]. 24-oxo-1alpha,23,25-trihydroxyvitamin D3 to vitamin D derivatives conversion, no gene assigned.
- 3-carboxy-alpha-chromanol + gamma-CEHC-glucuronide => vitamin E derivatives in the cytosol. 3-carboxy-alpha-chromanol to vitamin E derivatives conversion, no gene assigned.
- (1R)-hydroxy-(2R)-glutathionyl-1,2-dihydronaphthalene [cytosol] + (1S)-hydroxy-(2S)-glutathionyl-1,2-dihydronaphthalene [cytosol] + 1,2-dihydroxy-3,4-epoxy-1,2,3,4-tetrahydronaphthalene [cytosol] + 1,2-naphthoquinone [cytosol] + 1,4-naphthoquinone [cytosol] + 1-naphthylamine [cytosol] + 1-nitro-5,6-dihydroxy-dihydronaphthalene [cytosol] + 1-nitro-5-glutathionyl-6-hydroxy-5,6-dihydronaphthalene [cytosol] + 1-nitro-5-hydroxy-6-glutathionyl-5,6-dihydronaphthalene [cytosol] + 1-nitro-7-glutathionyl-8-hydroxy-7,8-dihydronaphthalene [cytosol] + 1-nitro-7-hydroxy-8-glutathionyl-7,8-dihydronaphthalene [cytosol] + 2,2-dichloro-1,1-ethanediol [cytosol] + 2,3-dihydro-2-S-glutathionyl-3-hydroxy bromobenzene [cytosol] + 2-bromophenol [cytosol] + 3,4-dihydro-3-hydroxy-4-S-glutathionyl bromobenzene [cytosol] + 3-succinoylpyridine [cytosol] + 4-(methylnitrosamino)-1-(1-oxido-3-pyridinyl)-1-butanone [cytosol] + 4-(methylnitrosamino)-1-(3-pyridyl)-1-butanol glucuronide [cytosol] + 4-(methylnitrosamino)-1-(3-pyridyl-N-oxide)-1-butanol [cytosol] + 4,5-dihydro-4-hydroxy-5-S-glutathionyl-benzo[a]pyrene [cytosol] + 4-bromo-3,5-cyclohexadiene-1,2-dione [cytosol] + 6-[2,3-dihydroxy-1-(hydroxymethyl)propyl]-1,2-dihydro-7-hydroxy-9-methoxy-cyclopenta[c][1]benzopyran-3,4-dione [cytosol] + 7,8-dihydro-7-hydroxy-8-S-glutathionyl-benzo[a]pyrene [cytosol] + 7-hydroxymethyl-12-methylbenz[a]anthracene sulfate [cytosol] + 9-hydroxybenzo[a]pyrene-4,5-oxide [cytosol] + aflatoxin B1-endo-8,9-epoxide [cytosol] + aflatoxin B1-exo-8,9-epoxide-GSH [cytosol] + aflatoxin M1-8,9-epoxide [cytosol] + aflatoxin Q1 [cytosol] + benzo[a]pyrene-7,8-dihydrodiol-9,10-oxide [cytosol] + chloride [cytosol] + dichloroacetate [cytosol] + gamma-hydroxy-3-pyridinebutanoate [cytosol] + H+ [cytosol] + 2 bromide [cytosol] + nitrogen [cytosol] + NNAL-N-glucuronide [cytosol] + N-nitrosomethanamine [cytosol] + S-(1,2-dichlorovinyl)glutathione [cytosol] + S-(2,2-dichloro-1-hydroxy)ethyl glutathione [cytosol] + S-(2-hydroxyethyl)glutathione [cytosol] + trans-5,6-dihydro-5,6-dihydroxy-7,12-dimethylbenz[a]anthracene [cytosol] + trichloroethanol glucuronide [cytosol] + (1aalpha,2beta,3alpha,11calpha)-1a,2,3,11c-tetrahydro-6,11-dimethylbenzo[6,7]phenanthro[3,4-b]oxirene-2,3-diol [cytosol] => xenobiotics [extracellular]. (1aalpha,2beta,3alpha,11calpha)... to xenobiotics conversion, no gene assigned.
- (11R)-HPETE [cytosol] + (13E)-11alpha-hydroxy-9,15-dioxoprost-13-enoate [cytosol] + (13E)-tetranor-16-carboxy-LTE4 [peroxisome] + (18R)-HEPE [cytosol] + 10,11-dihydro-12R-hydroxy-LTC4 [cytosol] + 10,11-dihydro-12R-hydroxy-LTC4 [mitochondria] + 10,11-dihydro-12R-hydroxy-LTC4 [peroxisome] + 20-HETE [cytosol] + 20-HETE [endoplasmic reticulum] + 10-hydroxy-octadec-(12Z)-enoate-9-beta-D-glucuronide [cytosol] + 10-hydroxy-octadec-(12Z)-enoate-9-beta-D-glucuronide [endoplasmic reticulum] + 11,12,15-THETA [cytosol] + 11,12-DHET [cytosol] + 11,12-dihydroxy-(5E,7E,9E,14Z)-eicosatetraenoate [cytosol] + 11,14,15-THETA [cytosol] + 11,15-cyclo-8,12,14-trihydroxy-(5Z,9E)-eicosadienoic acid [cytosol] + 11beta-hydroxyandrost-4-ene-3,17-dione [cytosol] + 11beta-hydroxyandrost-4-ene-3,17-dione [mitochondria] + 11beta-hydroxyandrost-4-ene-3,17-dione [endoplasmic reticulum] + 11-dehydro-thromboxane B2 [cytosol] + 11-HETE [cytosol] + 11-HpODE [cytosol] + 11-trans-LTE4 [cytosol] + 12(R)-HPETE [cytosol] + 12(S)-HHT [cytosol] + 12,20-diHETE [cytosol] + 12,20-diHETE [endoplasmic reticulum] + 12,20-dioxo-LTB4 [cytosol] + 12-epi-LTB4 [cytosol] + 12-hetre [cytosol] + 12-hydroperoxyeicosatetraenoate-glyceryl-ester [cytosol] + 12-hydroxy-13-O-D-glucuronoside-octadec-(9Z)-enoate [cytosol] + 12-hydroxy-13-O-D-glucuronoside-octadec-(9Z)-enoate [endoplasmic reticulum] + 12-hydroxy-arachidonate [endoplasmic reticulum] + 12-O-D-glucuronoside-13-hydroxyoctadec-(9Z)-enoate [cytosol] + 12-O-D-glucuronoside-13-hydroxyoctadec-(9Z)-enoate [endoplasmic reticulum] + 12-oxo-10,11-dihydro-20-COOH-LTB4 [cytosol] + 12-oxo-10,11-dihydro-20-COOH-LTB4 [endoplasmic reticulum] + 12-oxo-c-LTB3 [endoplasmic reticulum] + 12-oxoETE [cytosol] + 13(S)-HODE [cytosol] + 13,14-dihydro-15-keto-PGD2 [cytosol] + 13,14-dihydro-lipoxin A4 [cytosol] + 13-cis-retinoyl-beta-D-glucuronide [endoplasmic reticulum] + 13-HETE [cytosol] + 14,15-DHET [cytosol] + 14,15-EET [endoplasmic reticulum] + 15(S)-HEPE [cytosol] + 15(S)-HETrE [cytosol] + 15-deoxy-delta-12,14-PGJ2 [cytosol] + 15-deoxy-delta-12,14-PGD2 [cytosol] + 15-epi-lipoxin A4 [cytosol] + 15-epi-lipoxin A4 [endoplasmic reticulum] + 15-epi-lipoxin A4 [peroxisome] + 15-epi-lipoxin A5 [cytosol] + 15-epi-lipoxin A5 [endoplasmic reticulum] + 15-epi-lipoxin A5 [peroxisome] + 15-epi-lipoxin B4 [cytosol] + 15-epi-lipoxin B4 [endoplasmic reticulum] + 15-epi-lipoxin B4 [peroxisome] + 15-epi-lipoxin B5 [cytosol] + 15-epi-lipoxin B5 [endoplasmic reticulum] + 15-epi-lipoxin B5 [peroxisome] + 15-oxo-prostaglandin E2-glyceryl ester [cytosol] + 16(R)-HETE [cytosol] + 16,18-oxo-18-CoA-dinor-LTE4 [peroxisome] + 17-HETE [cytosol] + 18-COOH-LTB4 [mitochondria] + 18-COOH-LTE4 [peroxisome] + 18-HETE [cytosol] + 18-hydroxy-arachidonate [endoplasmic reticulum] + 19(S)-HETE [cytosol] + 20-hydroxy-5S-HETE [cytosol] + 20-hydroxy-LTB5 [cytosol] + 20-hydroxy-LTB5 [endoplasmic reticulum] + 20-OH-hepoxilin A3 [cytosol] + 20-OH-hepoxilin A3 [endoplasmic reticulum] + 20-trihydroxy-LTB4 [cytosol] + 3(S),10(R)-OH-octadeca-6-trans-4,12-cis-trienoate [mitochondria] + 3(S),10(R)-OH-octadeca-6-trans-4,12-cis-trienoate [peroxisome] + 5(S),6(S)-epoxy-15(R)-HEPE [nucleus] + 5(S)-HEPE [peroxisome] + 5(S)-HpEPE [nucleus] + 5,12,18R-TriHEPE [cytosol] + 5,12,20-TriHETE [cytosol] + 5,12-dihydroxy-(6E)-LTB5 [cytosol] + 5,15-DiHETE [cytosol] + 5,6-DHET [cytosol] + 5,6-EET [endoplasmic reticulum] + 5,6-epoxy-(8Z)-tetradecenoic acid [cytosol] + 5-oxo-12(R)-hydroxy-eicosa-(8E,10E,14Z)-trienoyl-CoA [cytosol] + 5-oxo-12(R)-hydroxy-eicosa-(8E,10E,14Z)-trienoyl-CoA [endoplasmic reticulum] + 5-oxo-12(S)-hydroxy-eicosa-(8E,10E,14Z)-trienoyl-CoA [cytosol] + 5-oxo-12(S)-hydroxy-eicosa-(8E,10E,14Z)-trienoyl-CoA [endoplasmic reticulum] + 6,7-dihydro-12-epi-LTB4 [cytosol] + 6,7-dihydro-12-epi-LTB4 [mitochondria] + 6,7-dihydro-12-epi-LTB4 [peroxisome] + 6,7-dihydro-LTB4 [cytosol] + 6,7-dihydro-LTB4 [mitochondria] + 6,7-dihydro-LTB4 [endoplasmic reticulum] + 6,7-dihydro-LTB4 [peroxisome] + 6-oxo-prostaglandin E1 [cytosol] + 6-oxo-prostaglandin F1alpha [endoplasmic reticulum] + 6-trans-12-epi-LTB4 [cytosol] + 6-trans-12-epi-LTB4 [mitochondria] + 6-trans-12-epi-LTB4 [peroxisome] + 6-trans-LTB4 [cytosol] + 6-trans-LTB4 [mitochondria] + 6-trans-LTB4 [peroxisome] + 7-HETE [cytosol] + 8(S)-HETE [cytosol] + 8,9-DHET [cytosol] + 8,9-EET [endoplasmic reticulum] + 8,9-epoxy-(5Z)-tetradecenoic acid [cytosol] + 8-HETE [cytosol] + 9-HETE [cytosol] + 15-keto-prostaglandin F2alpha [cytosol] + hepoxilin A3-c [cytosol] + hepoxilin A3-c [peroxisome] + leukotriene D5 [cytosol] + lipoxin A4 [nucleus] + lipoxin A4 [endoplasmic reticulum] + lipoxin A4 [peroxisome] + lipoxin B4 [endoplasmic reticulum] + lipoxin B4 [peroxisome] + malonic-dialdehyde [cytosol] + N-acetyl-LTE4 [cytosol] + N-acetyl-LTE4 [nucleus] + omega-carboxy-trinor-LTB4 [mitochondria] + omega-carboxy-trinor-LTB4 [peroxisome] + prostaglandin E2 [endoplasmic reticulum] + prostaglandin E3 [nucleus] + prostaglandin H1 [endoplasmic reticulum] + prostaglandin J2 [endoplasmic reticulum] + prostaglandin-PGB2-glyceryl ester [cytosol] + prostaglandin-PGE2-1-glyceryl ester [cytosol] + prostaglandin-PGE2-3-glyceryl ester [cytosol] + S-(11-hydroxy-9-deoxy-delta12-PGD2)-glutathione [cytosol] + S-(11-OH-9-deoxy-delta9,12-PGD2)-glutathione [cytosol] + S-(PGA1)-glutathione [cytosol] + S-(PGA2)-glutathione [cytosol] + S-(PGJ2)-glutathione [cytosol] + trioxilin A3 [cytosol] + trioxilin A3 [endoplasmic reticulum] + trioxilin A3 [peroxisome] + trioxilin B3 [cytosol] => arachidonate derivatives [extracellular]. (11R)-HPETE to arachidonate derivatives conversion, no gene assigned.
- 16alpha-hydroxyestrone [cytosol] + 16alpha-hydroxyestrone [endoplasmic reticulum] + 19-hydroxytestosterone [endoplasmic reticulum] + 21-hydroxyallopregnanolone [cytosol] + 27alpha-hydroxy-7-dehydrocholesterol [cytosol] + 2-hydroxy-17beta-estradiol-1-S-glutathione [cytosol] + 2-hydroxy-17beta-estradiol-1-S-glutathione [mitochondria] + 2-hydroxy-17beta-estradiol-1-S-glutathione [endoplasmic reticulum] + 2-hydroxy-17beta-estradiol-1-S-glutathione [peroxisome] + 2-hydroxy-17beta-estradiol-4-S-glutathione [cytosol] + 2-hydroxy-17beta-estradiol-4-S-glutathione [mitochondria] + 2-hydroxy-17beta-estradiol-4-S-glutathione [endoplasmic reticulum] + 2-hydroxy-17beta-estradiol-4-S-glutathione [peroxisome] + 2-hydroxy-3-methoxy-17beta-estradiol [cytosol] + 2-hydroxy-3-methoxyestrone [cytosol] + 2-hydroxyestradiol-17beta [lysosome] + 2-hydroxyestradiol-17beta [endoplasmic reticulum] + 2-hydroxyestrone-1-S-glutathione [cytosol] + 2-hydroxyestrone-1-S-glutathione [mitochondria] + 2-hydroxyestrone-1-S-glutathione [endoplasmic reticulum] + 2-hydroxyestrone-1-S-glutathione [peroxisome] + 2-hydroxyestrone-4-S-glutathione [cytosol] + 2-hydroxyestrone-4-S-glutathione [mitochondria] + 2-hydroxyestrone-4-S-glutathione [endoplasmic reticulum] + 2-hydroxyestrone-4-S-glutathione [peroxisome] + 2-methoxyestradiol-17beta [cytosol] + 2-methoxyestrone [cytosol] + 2-methoxyestrone [endoplasmic reticulum] + 3alpha,7alpha,12alpha,25-tetrahydroxy-5beta-cholestane-24-one [endoplasmic reticulum] + 3-monoiodo-L-thyronine [endoplasmic reticulum] + 3-O-methyldopa [cytosol] + 4-(2-amino-3-hydroxyphenyl)-4-oxobutanoic acid-O-glucoside [cytosol] + 4-(methylnitrosamino)-1-(1-oxido-3-pyridinyl)-1-butanone [cytosol] + 4,6,7-trihydroxy-1,2,3,4-tetrahydroisoquinoline [cytosol] + 4,6-dihydroxyquinoline [cytosol] + 4,8-dihydroxyquinoline [cytosol] + 4-hydroxy-17beta-estradiol-2-S-glutathione [cytosol] + 4-hydroxy-17beta-estradiol-2-S-glutathione [mitochondria] + 4-hydroxy-17beta-estradiol-2-S-glutathione [endoplasmic reticulum] + 4-hydroxy-17beta-estradiol-2-S-glutathione [peroxisome] + 4-hydroxy-2-nonenal [cytosol] + 4-hydroxyestrone-2-S-glutathione [cytosol] + 4-hydroxyestrone-2-S-glutathione [mitochondria] + 4-hydroxyestrone-2-S-glutathione [endoplasmic reticulum] + 4-hydroxyestrone-2-S-glutathione [peroxisome] + 4-methoxy-17beta-estradiol [cytosol] + 4-methoxyestrone [cytosol] + allopregnanolone [cytosol] + estrone-2,3-semiquinone [endoplasmic reticulum] + estrone-3,4-semiquinone [endoplasmic reticulum] + methaneselenol [cytosol] => steroids [extracellular]. 16alpha-hydroxyestrone to steroids conversion, no gene assigned.
- 0.505626 alanine [cytosol] + 0.35926 arginine [cytosol] + 0.279425 asparagine [cytosol] + 0.352607 aspartate [cytosol] + 20.7045 ATP [cytosol] + 0.020401 cholesterol [cytosol] + 0.011658 CL pool [cytosol] + 0.039036 CTP [cytosol] + 0.046571 cysteine [cytosol] + 0.013183 dATP [nucleus] + 0.009442 dCTP [nucleus] + 0.009898 dGTP [nucleus] + 0.013091 dTTP [nucleus] + 0.275194 glucose-6-phosphate [cytosol] + 0.385872 glutamate [cytosol] + 0.325996 glutamine [cytosol] + 0.538891 glycine [cytosol] + 0.036117 GTP [cytosol] + 20.6508 H2O [cytosol] + 0.126406 histidine [cytosol] + 0.286078 isoleucine [cytosol] + 0.545544 leucine [cytosol] + 0.592114 lysine [cytosol] + 0.153018 methionine [cytosol] + 0.154463 PC-LD pool [cytosol] + 0.055374 PE-LD pool [cytosol] + 0.002914 PG-CL pool [cytosol] + 0.259466 phenylalanine [cytosol] + 0.023315 PI pool [cytosol] + 0.412484 proline [cytosol] + 0.005829 PS-LD pool [cytosol] + 0.392525 serine [cytosol] + 0.017486 SM pool [cytosol] + 0.31269 threonine [cytosol] + 0.013306 tryptophan [cytosol] + 0.159671 tyrosine [cytosol] + 0.053446 UTP [cytosol] + 0.352607 valine [cytosol] => 20.6508 ADP [cytosol] + 20.6508 H+ [cytosol] + 20.6508 Pi [cytosol] + biomass [cytosol]. Generic Human Biomass Reaction, no gene assigned. Closed in the default model.
- 0.50563 alanine + 0.35926 arginine + 0.27942 asparagine + 0.35261 aspartate + 20.7045 ATP + 0.020401 cholesterol + 0.011658 CL pool + 0.039036 CTP + 0.046571 cysteine + 0.27519 glucose-6-phosphate + 0.38587 glutamate + 0.326 glutamine + 0.53889 glycine + 0.036117 GTP + 20.6508 H2O + 0.12641 histidine + 0.28608 isoleucine + 0.54554 leucine + 0.59211 lysine + 0.15302 methionine + 0.15446 PC-LD pool + 0.055374 PE-LD pool + 0.002914 PG-CL pool + 0.25947 phenylalanine + 0.023315 PI pool + 0.41248 proline + 0.005829 PS-LD pool + 0.39253 serine + 0.017486 SM pool + 0.31269 threonine + 0.013306 tryptophan + 0.15967 tyrosine + 0.053446 UTP + 0.35261 valine => 20.6508 ADP + 20.6508 H+ + 20.6508 Pi + biomass in the cytosol. Biomass maintenance reaction without replication precursors, no gene assigned. Closed in the default model.
- 20.7045 ATP + 0.020401 cholesterol + 0.011658 CL pool + 0.27519 glucose-6-phosphate + 20.6508 H2O + 0.15446 PC-LD pool + 0.055374 PE-LD pool + 0.002914 PG-CL pool + 0.023315 PI pool + 0.005829 PS-LD pool + 0.017486 SM pool => 20.6508 ADP + 20.6508 H+ + 20.6508 Pi + biomass in the cytosol. cholesterol phosphorylation, no gene assigned. Closed in the default model.
- 0.0721 glycyl-tRNA(gly) + 0.0801 L-alanyl-tRNA(ala) + 0.0512 L-arginyl-tRNA(arg) + 0.0375 L-asparaginyl-tRNA(asn) + 0.0556 L-aspartyl-tRNA(asp) + 0.0183 L-cysteinyl-tRNA(cys) + 0.0428 L-glutaminyl-tRNA(gln) + 0.0783 L-glutamyl-tRNA(glu) + 0.0228 L-histidyl-tRNA(his) + 0.0442 L-isoleucyl-tRNA(ile) + 0.0911 L-leucyl-tRNA(leu) + 0.0719 L-lysyl-tRNA(lys) + 0.0222 L-methionyl-tRNA(met) + 0.0368 L-phenylalanyl-tRNA(phe) + 0.051 L-prolyl-tRNA(pro) + 0.0661 L-seryl-tRNA(ser) + 0.0535 L-threonyl-tRNA(thr) + 0.0098 L-tryptophanyl-tRNA(trp) + 0.0281 L-tyrosyl-tRNA(tyr) + 0.0667 L-valyl-tRNA(val) => 0.0801 tRNA(ala) + 0.0512 tRNA(arg) + 0.0375 tRNA(asn) + 0.0556 tRNA(asp) + 0.0183 tRNA(cys) + 0.0428 tRNA(gln) + 0.0783 tRNA(glu) + 0.0721 tRNA(gly) + 0.0228 tRNA(his) + 0.0442 tRNA(ile) + 0.0911 tRNA(leu) + 0.0719 tRNA(lys) + 0.0222 tRNA(met) + 0.0368 tRNA(phe) + 0.051 tRNA(pro) + 0.0661 tRNA(ser) + 0.0535 tRNA(thr) + 0.0098 tRNA(trp) + 0.0281 tRNA(tyr) + 0.0667 tRNA(val) + protein pool biomass in the cytosol. Protein pool for biomass reaction, no gene assigned.
- 45 ATP [cytosol] + 0.0267 DNA [nucleus] + 45 H2O [cytosol] + 0.1124 RNA [cytosol] + 0.4062 glycogen [cytosol] + 0.0012 cofactor pool biomass [cytosol] + 5.3375 protein pool biomass [cytosol] + 0.2212 lipid pool biomass [cytosol] + 0.4835 metabolite pool biomass [cytosol] => 45 ADP [cytosol] + 45 H+ [cytosol] + 45 Pi [cytosol] + biomass [cytosol]. Generic human cell biomass reaction, no gene assigned. Closed in the default model.
- 0.1155 cholesterol + 0.0115 cholesterol-ester pool + 0.0205 CL pool + 0.5029 PC-LD pool + 0.1905 PE-LD pool + 0.0096 PG-CL pool + 0.0692 PI pool + 0.019 PS-LD pool + 0.0613 SM pool => lipid pool biomass in the cytosol. Lipid pool for biomass reaction, no gene assigned.
- 0.0043 (S)-dihydroorotate + 0.0014 2,3-bisphospho-D-glycerate + 0.0022 3-phospho-D-glycerate + 0.0025 3-phosphoserine + 0.0002 acetyl-CoA + 0.0033 ADP + 0.0046 AKG + 0.0404 alanine + 0.0002 AMP + 0.0015 arginine + 0.0012 asparagine + 0.0865 aspartate + 0.0271 ATP + 0.0034 citrate + 0.0234 CoA + 0.0052 CTP + 0.0005 cysteine + 0.0001 dAMP + 0.0002 dCMP + 0.0094 DHAP + 0.0088 fructose-1,6-bisphosphate + 0.0006 fructose-6-phosphate + 0.0028 fumarate + 0.0008 D-glyceraldehyde 3-phosphate + 0.0002 GDP + 0.0039 glucose-6-phosphate + 0.3694 glutamate + 0.0998 glutamine + 0.0215 glycine + 0.0001 GMP + 0.0179 GSH + 0.0001 GSSG + 0.0039 GTP + 0.0024 histidine + 0.0002 isocitrate + 0.0102 isoleucine + 0.0102 leucine + 0.0029 lysine + 0.0081 malate + 0.0037 methionine + 0.0029 NAD+ + 0.0004 NADH + 0.0002 NADP+ + 0.0004 NADPH + 0.0049 phenylalanine + 0.0102 phenylpyruvate + 0.0071 proline + 0.034 pyruvate + 0.0002 ribose-5-phosphate + 0.0282 serine + 0.0388 threonine + 0.001 tryptophan + 0.0054 tyrosine + 0.0008 UDP + 0.0088 UDP-glucose + 0.0006 UDP-glucuronate + 0.052 UDP-N-acetylglucosamine + 0.0102 UTP + 0.0088 valine => metabolite pool biomass in the cytosol. Small metabolite pool for biomass reaction, no gene assigned.
- 0.0345 11-cis-retinol [cytosol] + 0.0172 18-hydroxy-all-trans-retinoate [cytosol] + 0.0172 18-hydroxy-all-trans-retinoate [endoplasmic reticulum] + 0.0345 24-oxo-1alpha,23,25-trihydroxyvitamin D3 [mitochondria] + 0.0345 25-hydroxyvitamin D3-26,23-lactone [mitochondria] + 0.0345 3-carboxy-alpha-chromanol [cytosol] + 0.0172 4-hydroxyvitamin A1 [cytosol] + 0.0172 4-hydroxyvitamin A1 [endoplasmic reticulum] + 0.0172 4-OH-13-cis-retinal [cytosol] + 0.0172 4-OH-13-cis-retinal [endoplasmic reticulum] + 0.0172 4-OH-retinal [cytosol] + 0.0172 4-OH-retinal [endoplasmic reticulum] + 0.0345 4-oxo-13-cis-retinoate [endoplasmic reticulum] + 0.0172 4-oxo-9-cis-retinal [cytosol] + 0.0172 4-oxo-9-cis-retinal [endoplasmic reticulum] + 0.0172 4-oxo-9-cis-retinoyl-beta-glucuronide [cytosol] + 0.0172 4-oxo-9-cis-retinoyl-beta-glucuronide [endoplasmic reticulum] + 0.0172 4-oxo-all-trans-retinoate [cytosol] + 0.0172 4-oxo-all-trans-retinoate [endoplasmic reticulum] + 0.0345 4-oxoretinol [cytosol] + 0.0345 5,8-epoxy-13-cis-retinoate [cytosol] + 0.0345 9-cis-retinol [cytosol] + 0.0345 biotin [cytosol] + 0.0345 cobamide-coenzyme [mitochondria] + 0.0345 FADH2 [cytosol] + 0.0345 gamma-CEHC-glucuronide [cytosol] + 0.0345 heme [mitochondria] + 0.0345 L-carnitine [cytosol] + 0.0345 lipoic acid [cytosol] + 0.0345 N-retinylidene-N-retinylethanolamine [cytosol] + 0.0345 pyridoxal-phosphate [cytosol] + 0.0345 riboflavin [cytosol] + 0.0345 tetrahydrobiopterin [cytosol] + 0.0345 THF [cytosol] + 0.0345 thiamin-PP [cytosol] + 0.0345 ubiquinol [mitochondria] => cofactor pool biomass [cytosol]. Cofactors and vitamins pool for biomass reaction, no gene assigned.